# Lysine degradation - Methylibium petroleiphilum
KEGG pathway mpt00310
Organism: Methylibium petroleiphilum (Prokaryotes > Bacteria > Betaproteobacteria > Methylibium)
Projected from a reference pathway through KEGG orthologs, so not all of it need apply to this organism.
Class: Metabolism > Amino acid metabolism

[Reactions]
* 5-Oxopentanoate <=> Glutarate. 5-Oxopentanoate + NAD+ + H2O <=> Glutarate + NADH + H+ (R02401, EC 1.2.1.20). Catalysed by succinate-semialdehyde dehydrogenase / glutarate-semialdehyde dehydrogenase: Mpe_A2324.
* Glutarate => Glutaryl-CoA. Glutarate + Succinyl-CoA <=> Glutaryl-CoA + Succinate (R13035, EC 2.8.3.-). Catalysed by glutaryl-CoA transferase: Mpe_A0321.
* Glutaryl-CoA => Crotonoyl-CoA. Glutaryl-CoA + Electron-transferring flavoprotein <=> Crotonoyl-CoA + Reduced electron-transferring flavoprotein + CO2 (R02488, EC 1.3.8.6). Catalysed by glutaryl-CoA dehydrogenase: Mpe_A3170.
* Crotonoyl-CoA => (S)-3-Hydroxybutanoyl-CoA. (S)-3-Hydroxybutanoyl-CoA <=> Crotonoyl-CoA + H2O (R03026, EC 4.2.1.17). Catalysed by enoyl-CoA hydratase: Mpe_A0597.
* Acetoacetyl-CoA => Acetyl-CoA. 2 Acetyl-CoA <=> CoA + Acetoacetyl-CoA (R00238, EC 2.3.1.9). Catalysed by acetyl-CoA C-acetyltransferase: Mpe_A1776, Mpe_A1869, Mpe_A1536, Mpe_A3367.
* Delta1-Piperideine-2-carboxylate => L-Pipecolate. L-Pipecolate + NADP+ <=> Delta1-Piperideine-2-carboxylate + NADPH + H+ (R02203, EC 1.5.1.1). Catalysed by 1-piperideine-2-carboxylate/1-pyrroline-2-carboxylate reductase [NAD(P)H]: Mpe_A1509.
* [Dihydrolipoyllysine-residue succinyltransferase] S-glutaryldihydrolipoyllysine => Glutaryl-CoA. Glutaryl-CoA + Enzyme N6-(dihydrolipoyl)lysine <=> CoA + [Dihydrolipoyllysine-residue succinyltransferase] S-glutaryldihydrolipoyllysine (R02571, EC 2.3.1.61). Catalysed by 2-oxoglutarate dehydrogenase E2 component (dihydrolipoamide succinyltransferase): Mpe_A2012.
* Enzyme N6-(dihydrolipoyl)lysine => Enzyme N6-(lipoyl)lysine. Enzyme N6-(dihydrolipoyl)lysine + NAD+ <=> Enzyme N6-(lipoyl)lysine + NADH + H+ (R07618, EC 1.8.1.4). Catalysed by dihydrolipoyl dehydrogenase: Mpe_A2010, Mpe_A2524, Mpe_A2126.
* D-Lysine <=> 6-Amino-2-oxohexanoate. D-Lysine + 2-Oxo acid <=> 6-Amino-2-oxohexanoate + D-Amino acid (R02851, EC 2.6.1.21). Catalysed by D-alanine transaminase: Mpe_A0312.
* Delta1-Piperideine-2-carboxylate => L-Pipecolate. L-Pipecolate + NAD+ <=> Delta1-Piperideine-2-carboxylate + NADH + H+ (R02201, EC 1.5.1.1). Catalysed by 1-piperideine-2-carboxylate/1-pyrroline-2-carboxylate reductase [NAD(P)H]: Mpe_A1509.
* 4-Trimethylammoniobutanal => 4-Trimethylammoniobutanoate. 4-Trimethylammoniobutanal + NAD+ + H2O <=> 4-Trimethylammoniobutanoate + NADH + H+ (R03283, EC 1.2.1.3). Catalysed by aldehyde dehydrogenase (NAD+): Mpe_A2577.
